A KEGG organism pathway
Organism: Ideonella dechloratans (Prokaryotes > Bacteria > Betaproteobacteria > Ideonella)
Genes are placed on KEGG's reference pathway by orthology. The organism may not use every step.

Reaction sequence 1
(1) Palmitoyl-CoA => trans-Hexadec-2-enoyl-CoA. Palmitoyl-CoA + FAD <=> trans-Hexadec-2-enoyl-CoA + FADH2 (R01279, EC 1.3.8.7). Catalysed by acyl-CoA dehydrogenase: LRM40_21240.
(2) trans-Hexadec-2-enoyl-CoA <=> (S)-3-Hydroxyhexadecanoyl-CoA. (S)-3-Hydroxyhexadecanoyl-CoA <=> trans-Hexadec-2-enoyl-CoA + H2O (R04738, EC 4.2.1.17). Catalysed by enoyl-CoA hydratase: LRM40_05235.
(3) (S)-3-Hydroxyhexadecanoyl-CoA <=> 3-Oxopalmitoyl-CoA. (S)-3-Hydroxyhexadecanoyl-CoA + NAD+ <=> 3-Oxopalmitoyl-CoA + NADH + H+ (R04737, EC 1.1.1.35). Catalysed by 3-hydroxyacyl-CoA dehydrogenase: LRM40_04415.
(4) 3-Oxopalmitoyl-CoA <=> Tetradecanoyl-CoA + Acetyl-CoA. Tetradecanoyl-CoA + Acetyl-CoA <=> CoA + 3-Oxopalmitoyl-CoA (R03991, EC 2.3.1.16). Catalysed by acetyl-CoA acyltransferase: LRM40_04420.
(5) Tetradecanoyl-CoA => trans-Tetradec-2-enoyl-CoA. Tetradecanoyl-CoA + FAD <=> trans-Tetradec-2-enoyl-CoA + FADH2 (R03990, EC 1.3.8.7). Catalysed by acyl-CoA dehydrogenase: LRM40_21240.
(6) trans-Tetradec-2-enoyl-CoA <=> (S)-3-Hydroxytetradecanoyl-CoA. (S)-3-Hydroxytetradecanoyl-CoA <=> trans-Tetradec-2-enoyl-CoA + H2O (R04740, EC 4.2.1.17). Catalysed by enoyl-CoA hydratase: LRM40_05235.
(7) (S)-3-Hydroxytetradecanoyl-CoA <=> 3-Oxotetradecanoyl-CoA. (S)-3-Hydroxytetradecanoyl-CoA + NAD+ <=> 3-Oxotetradecanoyl-CoA + NADH (R04739, EC 1.1.1.35). Catalysed by 3-hydroxyacyl-CoA dehydrogenase: LRM40_04415.
(8) 3-Oxotetradecanoyl-CoA <=> Lauroyl-CoA + Acetyl-CoA. Lauroyl-CoA + Acetyl-CoA <=> CoA + 3-Oxotetradecanoyl-CoA (R03858, EC 2.3.1.16). Catalysed by acetyl-CoA acyltransferase: LRM40_04420.
(9) Lauroyl-CoA => 2-trans-Dodecenoyl-CoA. Lauroyl-CoA + FAD <=> 2-trans-Dodecenoyl-CoA + FADH2 (R03857, EC 1.3.8.7). Catalysed by acyl-CoA dehydrogenase: LRM40_21240.
(10) 2-trans-Dodecenoyl-CoA <=> (S)-3-Hydroxydodecanoyl-CoA. (S)-3-Hydroxydodecanoyl-CoA <=> 2-trans-Dodecenoyl-CoA + H2O (R04170, EC 4.2.1.17). Catalysed by enoyl-CoA hydratase: LRM40_05235.
(11) (S)-3-Hydroxydodecanoyl-CoA <=> 3-Oxododecanoyl-CoA. (S)-3-Hydroxydodecanoyl-CoA + NAD+ <=> 3-Oxododecanoyl-CoA + NADH + H+ (R04741, EC 1.1.1.35). Catalysed by 3-hydroxyacyl-CoA dehydrogenase: LRM40_04415.
(12) 3-Oxododecanoyl-CoA <=> Decanoyl-CoA + Acetyl-CoA. Decanoyl-CoA + Acetyl-CoA <=> CoA + 3-Oxododecanoyl-CoA (R04742, EC 2.3.1.16). Catalysed by acetyl-CoA acyltransferase: LRM40_04420.
(13) Decanoyl-CoA => trans-Dec-2-enoyl-CoA. Decanoyl-CoA + FAD <=> trans-Dec-2-enoyl-CoA + FADH2 (R04754, EC 1.3.8.7). Catalysed by acyl-CoA dehydrogenase: LRM40_21240.
(14) trans-Dec-2-enoyl-CoA <=> (S)-Hydroxydecanoyl-CoA. (S)-Hydroxydecanoyl-CoA <=> trans-Dec-2-enoyl-CoA + H2O (R04744, EC 4.2.1.17). Catalysed by enoyl-CoA hydratase: LRM40_05235.
(15) (S)-Hydroxydecanoyl-CoA <=> 3-Oxodecanoyl-CoA. (S)-Hydroxydecanoyl-CoA + NAD+ <=> 3-Oxodecanoyl-CoA + NADH + H+ (R04743, EC 1.1.1.35). Catalysed by 3-hydroxyacyl-CoA dehydrogenase: LRM40_04415.
(16) 3-Oxodecanoyl-CoA <=> Octanoyl-CoA + Acetyl-CoA. Octanoyl-CoA + Acetyl-CoA <=> CoA + 3-Oxodecanoyl-CoA (R03778, EC 2.3.1.16). Catalysed by acetyl-CoA acyltransferase: LRM40_04420.
(17) Octanoyl-CoA => trans-Oct-2-enoyl-CoA. Octanoyl-CoA + FAD <=> trans-Oct-2-enoyl-CoA + FADH2 (R03777, EC 1.3.8.7). Catalysed by acyl-CoA dehydrogenase: LRM40_21240.
(18) trans-Oct-2-enoyl-CoA <=> (S)-3-Hydroxyoctanoyl-CoA. (S)-3-Hydroxyoctanoyl-CoA <=> trans-Oct-2-enoyl-CoA + H2O (R04746, EC 4.2.1.17). Catalysed by enoyl-CoA hydratase: LRM40_05235.
(19) (S)-3-Hydroxyoctanoyl-CoA <=> 3-Oxooctanoyl-CoA. (S)-3-Hydroxyoctanoyl-CoA + NAD+ <=> 3-Oxooctanoyl-CoA + NADH + H+ (R04745, EC 1.1.1.35). Catalysed by 3-hydroxyacyl-CoA dehydrogenase: LRM40_04415.
(20) 3-Oxooctanoyl-CoA <=> Hexanoyl-CoA + Acetyl-CoA. Hexanoyl-CoA + Acetyl-CoA <=> CoA + 3-Oxooctanoyl-CoA (R04747, EC 2.3.1.16). Catalysed by acetyl-CoA acyltransferase: LRM40_04420.
(21) Hexanoyl-CoA => trans-Hex-2-enoyl-CoA. Hexanoyl-CoA + FAD <=> trans-Hex-2-enoyl-CoA + FADH2 (R04751, EC 1.3.8.1, 1.3.8.7). Catalysed by butyryl-CoA dehydrogenase: LRM40_03005; acyl-CoA dehydrogenase: LRM40_21240.
(22) trans-Hex-2-enoyl-CoA <=> (S)-Hydroxyhexanoyl-CoA. (S)-Hydroxyhexanoyl-CoA <=> trans-Hex-2-enoyl-CoA + H2O (R04749, EC 4.2.1.17). Catalysed by enoyl-CoA hydratase: LRM40_05235.
(23) (S)-Hydroxyhexanoyl-CoA <=> 3-Oxohexanoyl-CoA. (S)-Hydroxyhexanoyl-CoA + NAD+ <=> 3-Oxohexanoyl-CoA + NADH + H+ (R04748, EC 1.1.1.35). Catalysed by 3-hydroxyacyl-CoA dehydrogenase: LRM40_04415.
(24) 3-Oxohexanoyl-CoA <=> Butanoyl-CoA + Acetyl-CoA. Acetyl-CoA + Butanoyl-CoA <=> CoA + 3-Oxohexanoyl-CoA (R01177, EC 2.3.1.16, 2.3.1.9). Catalysed by acetyl-CoA C-acetyltransferase: LRM40_02990; acetyl-CoA acyltransferase: LRM40_04420.
(25) Butanoyl-CoA => Crotonoyl-CoA. Butanoyl-CoA + FAD <=> FADH2 + Crotonoyl-CoA (R01175, EC 1.3.8.1, 1.3.8.7). Catalysed by butyryl-CoA dehydrogenase: LRM40_03005; acyl-CoA dehydrogenase: LRM40_21240.
(26) Crotonoyl-CoA <=> (S)-3-Hydroxybutanoyl-CoA. (S)-3-Hydroxybutanoyl-CoA <=> Crotonoyl-CoA + H2O (R03026, EC 4.2.1.17). Catalysed by enoyl-CoA hydratase: LRM40_05235.
(27) (S)-3-Hydroxybutanoyl-CoA <=> Acetoacetyl-CoA. (S)-3-Hydroxybutanoyl-CoA + NAD+ <=> Acetoacetyl-CoA + NADH + H+ (R01975, EC 1.1.1.35). Catalysed by 3-hydroxyacyl-CoA dehydrogenase: LRM40_04415.
(28) Acetoacetyl-CoA <=> Acetyl-CoA. 2 Acetyl-CoA <=> CoA + Acetoacetyl-CoA (R00238, EC 2.3.1.16, 2.3.1.9). Catalysed by acetyl-CoA C-acetyltransferase: LRM40_02990; acetyl-CoA acyltransferase: LRM40_04420.

Further reactions
* Hexadecanoic acid <=> Palmitoyl-CoA. ATP + Hexadecanoic acid + CoA <=> AMP + Palmitoyl-CoA + Diphosphate (R01280, EC 6.2.1.3). Catalysed by long-chain-fatty-acid---CoA ligase: LRM40_01275, LRM40_02800, LRM40_17675.
* Glutaryl-CoA => Crotonoyl-CoA. Glutaryl-CoA + FAD <=> FADH2 + Crotonoyl-CoA + CO2 (R02487, EC 1.3.8.6). Catalysed by glutaryl-CoA dehydrogenase: LRM40_07630.
* Primary alcohol <=> Aldehyde. Primary alcohol + NAD+ <=> Aldehyde + NADH + H+ (R00623, EC 1.1.1.1). Catalysed by S-(hydroxymethyl)glutathione dehydrogenase / alcohol dehydrogenase: LRM40_18870; alcohol dehydrogenase, propanol-preferring: LRM40_03835; alcohol dehydrogenase: yiaY (LRM40_14430).
* Fatty acid => omega-Hydroxy fatty acid. Fatty acid + Oxygen + 2 Reduced rubredoxin + 2 H+ <=> omega-Hydroxy fatty acid + 2 Oxidized rubredoxin + H2O (R01347, EC 1.14.15.3). Catalysed by alkane 1-monooxygenase: LRM40_09015.
* Reduced rubredoxin + Alkane => Primary alcohol + Oxidized rubredoxin. Alkane + 2 Reduced rubredoxin + Oxygen + 2 H+ <=> 2 Oxidized rubredoxin + Primary alcohol + H2O (R02281, EC 1.14.15.3). Catalysed by alkane 1-monooxygenase: LRM40_09015.

Compounds on the reference map, across all species
CoA; Acetyl-CoA; Aldehyde; Butanoyl-CoA; Palmitoyl-CoA; Fatty acid; Primary alcohol; Acyl-carrier protein; Hexadecanoic acid; Acetoacetyl-CoA; Reduced rubredoxin; Oxidized rubredoxin; Glutarate; Hexadecanal; Glutaryl-CoA; Long-chain fatty acid; 1-Hexadecanol; Crotonoyl-CoA; (S)-3-Hydroxybutanoyl-CoA; Alkane; Lauroyl-CoA; Octanoyl-CoA; Tetradecanoyl-CoA; L-Palmitoylcarnitine; 2-trans-Dodecenoyl-CoA; omega-Hydroxy fatty acid; (R)-3-Hydroxybutanoyl-CoA; alpha-Hydroxy fatty acid; (S)-3-Hydroxyhexadecanoyl-CoA; 3-Oxopalmitoyl-CoA; (S)-3-Hydroxytetradecanoyl-CoA; 3-Oxotetradecanoyl-CoA; (S)-3-Hydroxydodecanoyl-CoA; 3-Oxododecanoyl-CoA; (S)-Hydroxydecanoyl-CoA; 3-Oxodecanoyl-CoA; (S)-3-Hydroxyoctanoyl-CoA; 3-Oxooctanoyl-CoA; (S)-Hydroxyhexanoyl-CoA; 3-Oxohexanoyl-CoA; Hexanoyl-CoA; trans-Hex-2-enoyl-CoA; trans-Hexadec-2-enoyl-CoA; trans-Tetradec-2-enoyl-CoA; Decanoyl-CoA; trans-Dec-2-enoyl-CoA; trans-Oct-2-enoyl-CoA; trans,cis-Lauro-2,6-dienoyl-CoA; cis,cis-3,6-Dodecadienoyl-CoA; Long-chain acyl-[acyl-carrier protein]

Name of this pathway: Fatty acid degradation - Ideonella dechloratans
KEGG pathway idc00071
Class: Metabolism > Lipid metabolism

Modules complete in this genome
* beta-Oxidation, acyl-CoA synthesis (M00086)
* beta-Oxidation (M00087)

Related pathways
* Citrate cycle (TCA cycle); Fatty acid biosynthesis; Glycerolipid metabolism; Glyoxylate and dicarboxylate metabolism; Butanoate metabolism
